Lipid metabolism > lipid degradation > phospholipase activities > phospholipase A1 activities
Actinidia chinensis, MapMan bin assignment (PLAZA 5.0)

Identifier: 5.7.2.1
Parent bin: Lipid metabolism > lipid degradation > phospholipase activities
Child terms with annotated genes: Lipid metabolism > lipid degradation > phospholipase activities > phospholipase A1 activities > phospholipase A1 (PC-PLA1) (15); Lipid metabolism > lipid degradation > phospholipase activities > phospholipase A1 activities > phospholipase A1 (PA-PLA1) (1); Lipid metabolism > lipid degradation > phospholipase activities > phospholipase A1 activities > phosphatidylglycerol lipase (PLIP1) (4)

Lipid metabolism > lipid degradation > phospholipase activities > phospholipase A1 activities > phospholipase A1 (PC-PLA1) (15):
- Actinidia02182
- Actinidia10851
- Actinidia10950
- Actinidia12144
- Actinidia12644
- Actinidia13437
- Actinidia16342
- Actinidia21157
- Actinidia23654
- Actinidia24937
- Actinidia25895
- Actinidia26799
- Actinidia32935
- Actinidia35567
- Actinidia35888

Lipid metabolism > lipid degradation > phospholipase activities > phospholipase A1 activities > phospholipase A1 (PA-PLA1) (1):
- Actinidia29382

Lipid metabolism > lipid degradation > phospholipase activities > phospholipase A1 activities > phosphatidylglycerol lipase (PLIP1) (4):
Actinidia20221 Actinidia27610 Actinidia10118 Actinidia21414
